Organism: Nakamurella aerolata. Proteins placed by automatic annotation (unreviewed entries).

Member: 3-hydroxyacyl-CoA dehydrogenase (EC 1.1.1.35). Genes: HKD39_18395 (A0A849AD19)
  a (3S)-3-hydroxyacyl-CoA + NAD(+) = a 3-oxoacyl-CoA + NADH + H(+) [RHEA:22432]

Pathway: fatty acid beta-oxidation (lipid metabolism) in Nakamurella aerolata.
